Organism: Oscillibacter hominis. Proteins placed by automatic annotation (unreviewed entries).

Sub-pathway: L-tryptophan from chorismate
Step 5 of 5: tryptophan synthase (EC 4.2.1.20). Genes: trpB (H8790_12855, A0A7G9B428)
  (1S,2R)-1-C-(indol-3-yl)glycerol 3-phosphate + L-serine = D-glyceraldehyde 3-phosphate + L-tryptophan + H2O [RHEA:10532]

Pathway: L-tryptophan biosynthesis (amino-acid biosynthesis) in Oscillibacter hominis.
